Predicted complex PDLIM7-PTPN14-SLFN12
Organism: Homo sapiens
Complex Portal accession: CPX-19739

Components:
1. PTPN14 (Tyrosine-protein phosphatase non-receptor type 14, UniProt Q15678)
2. SLFN12 (Ribonuclease SLFN12, UniProt Q8IYM2)
3. PDLIM7 (PDZ and LIM domain protein 7, UniProt Q9NR12)

hu.MAP: huMAP3_05867.1
Evidence: machine learning method evidence used in automatic assertion (ECO:0008004)